Organism: Allium sativum
Source: MapMan bin assignment (PLAZA 5.0)

Genes assigned to this bin (8):
Asa6G06925, Asa6G06569, Asa6G03873, Asa4G05774, Asa6G02806, Asa5G04427, Asa6G00152, Asa4G04426

MapMan bin: Coenzyme metabolism > tetrapyrrol biosynthesis > protoporphyrin IX formation > coproporphyrinogen III oxidase activities > oxygen-dependent coproporphyrinogen III oxidase (HemF)
Identifier: 7.12.4.2.1
Parent bin: Coenzyme metabolism > tetrapyrrol biosynthesis > protoporphyrin IX formation > coproporphyrinogen III oxidase activities
